Organism: Chryseobacterium nematophagum. Proteins placed by automatic annotation (unreviewed entries).

Sub-pathway: N(2)-acetyl-L-ornithine from L-glutamate
Step 2 of 4: acetylglutamate kinase (EC 2.7.2.8). Genes: argB (D1632_09475, A0A3M7LCV2)
  N-acetyl-L-glutamate + ATP = N-acetyl-L-glutamyl 5-phosphate + ADP [RHEA:14629]
Step 3 of 4: N-acetyl-gamma-glutamyl-phosphate reductase (EC 1.2.1.38). Genes: argC (D1632_09460, A0A3M7LBA8)
  N-acetyl-L-glutamate 5-semialdehyde + phosphate + NADP(+) = N-acetyl-L-glutamyl 5-phosphate + NADPH + H(+) [RHEA:21588]

Sub-pathway: carbamoyl phosphate from bicarbonate
Step 1 of 1: carbamoyl-phosphate synthase (glutamine-hydrolyzing) (EC 6.3.5.5). Genes: carA (D1632_09500, A0A3M7LCM8)
  hydrogencarbonate + L-glutamine + 2 ATP + H2O = carbamoyl phosphate + L-glutamate + 2 ADP + phosphate + 2 H(+) [RHEA:18633]
  L-glutamine + H2O = L-glutamate + NH4(+) [RHEA:15889]
Step 1 of 1: carbamoyl-phosphate synthase (glutamine-hydrolyzing) (EC 6.3.5.5); carbamoyl-phosphate synthase (ammonia) (EC 6.3.4.16). Genes: carB (D1632_09510, A0A3M7LBB9)
  hydrogencarbonate + L-glutamine + 2 ATP + H2O = carbamoyl phosphate + L-glutamate + 2 ADP + phosphate + 2 H(+) [RHEA:18633]
  hydrogencarbonate + NH4(+) + 2 ATP = carbamoyl phosphate + 2 ADP + phosphate + 2 H(+) [RHEA:18029]

Sub-pathway: L-arginine from L-ornithine and carbamoyl phosphate
Step 3 of 3: argininosuccinate lyase (EC 4.3.2.1). Genes: argH (D1632_09485, A0A3M7LEB0)
  2-(N(omega)-L-arginino)succinate = fumarate + L-arginine [RHEA:24020]

Not placed at a step:
Member: N-succinylornithine carbamoyltransferase (EC 2.1.3.11). Genes: argF' (D1632_09470, A0A3M7LC75)
  N(2)-succinyl-L-ornithine + carbamoyl phosphate = N(2)-succinyl-L-citrulline + phosphate + H(+) [RHEA:25884]
Other members. Genes: argG (D1632_09455, A0A3M7LE97)

Pathway: L-arginine biosynthesis (amino-acid biosynthesis) in Chryseobacterium nematophagum.
